# Amino sugar and nucleotide sugar metabolism - Brugia malayi (filaria)
KEGG pathway bmy00520
Organism: Brugia malayi (filaria) (Eukaryotes > Animals > other Ecdysozoa > Nematodes)
Genes are placed on KEGG's reference pathway by orthology. The organism may not use every step.
Class: Metabolism > Carbohydrate metabolism

UDP-GlcNAc biosynthesis, eukaryotes, Fru-6P => UDP-GlcNAc (module M00892, complete in this genome)
1) D-Fructose 6-phosphate => D-Glucosamine 6-phosphate. L-Glutamine + D-Fructose 6-phosphate <=> L-Glutamate + D-Glucosamine 6-phosphate (R00768, EC 2.6.1.16). Catalysed by glutamine---fructose-6-phosphate transaminase (isomerizing): Bm13825 (BM_BM13825).
2) D-Glucosamine 6-phosphate => N-Acetyl-D-glucosamine 6-phosphate. Acetyl-CoA + D-Glucosamine 6-phosphate <=> CoA + N-Acetyl-D-glucosamine 6-phosphate (R02058, EC 2.3.1.4). Catalysed by glucosamine-phosphate N-acetyltransferase: Bm1682 (BM_BM1682).
3) N-Acetyl-D-glucosamine 6-phosphate <=> N-Acetyl-alpha-D-glucosamine 1-phosphate (R08193, EC 5.4.2.3). Catalysed by phosphoacetylglucosamine mutase: Bm13954 (BM_BM13954).
4) N-Acetyl-alpha-D-glucosamine 1-phosphate => UDP-N-acetyl-alpha-D-glucosamine. UTP + N-Acetyl-alpha-D-glucosamine 1-phosphate <=> Diphosphate + UDP-N-acetyl-alpha-D-glucosamine (R00416, EC 2.7.7.23). Catalysed by UDP-N-acetylglucosamine/UDP-N-acetylgalactosamine diphosphorylase: Bm2622 (BM_BM2622).

UDP-Glc biosynthesis, Glc => UDP-Glc (module M00549, complete in this genome)
1) alpha-D-Glucose => alpha-D-Glucose 6-phosphate. ATP + alpha-D-Glucose <=> ADP + alpha-D-Glucose 6-phosphate (R01786, EC 2.7.1.1). Catalysed by hexokinase: Bma-hxk-1.1 (BM_BM12811).
2) alpha-D-Glucose 6-phosphate <=> D-Glucose 1-phosphate. D-Glucose 1-phosphate <=> alpha-D-Glucose 6-phosphate (R00959, EC 5.4.2.2). Catalysed by phosphoglucomutase: Bm13746 (BM_BM13746); phosphoglucomutase / phosphopentomutase: Bm6539 (BM_BM6539).
3) D-Glucose 1-phosphate <=> UDP-glucose. UTP + D-Glucose 1-phosphate <=> Diphosphate + UDP-glucose (R00289, EC 2.7.7.9). Catalysed by UTP--glucose-1-phosphate uridylyltransferase: Bm13963 (BM_BM13963), Bm9531 (BM_BM9531).

UDP-Xyl/L-Ara biosynthesis, UDP-Glc => UDP-Xyl => UDP-L-Ala (module M00997, partly present)
1) UDP-glucose => UDP-glucuronate. UDP-glucose + H2O + 2 NAD+ <=> UDP-glucuronate + 2 NADH + 2 H+ (R00286, EC 1.1.1.22). Catalysed by UDPglucose 6-dehydrogenase: Bma-sqv-4 (BM_BM3695).
2) UDP-glucuronate => UDP-D-xylose. UDP-glucuronate <=> UDP-D-xylose + CO2 (R01384, EC 4.1.1.35). Catalysed by UDP-glucuronate decarboxylase: Bm18577 (BM_BM18577).
3) UDP-D-xylose <=> UDP-L-arabinose. Reaction R01473. No gene is listed for this step.

GDP-Man biosynthesis, Man => GDP-Man (module M01015, partly present)
1) D-Mannose => D-Mannose 6-phosphate. ATP + D-Mannose <=> ADP + D-Mannose 6-phosphate (R01326, EC 2.7.1.1). Catalysed by hexokinase: Bma-hxk-1.1.
2) D-Mannose 6-phosphate <=> D-Mannose 1-phosphate. Reaction R01818. No gene is listed for this step.
3) D-Mannose 1-phosphate <=> GDP-mannose. GTP + D-Mannose 1-phosphate <=> Diphosphate + GDP-mannose (R00885, EC 2.7.7.13). Catalysed by mannose-1-phosphate guanylyltransferase: Bm13831 (BM_BM13831), Bm6614 (BM_BM6614).

Further reactions
N-Acetyl-alpha-D-galactosamine 1-phosphate <=> UDP-N-acetyl-D-galactosamine. UTP + N-Acetyl-alpha-D-galactosamine 1-phosphate <=> Diphosphate + UDP-N-acetyl-D-galactosamine (R10183, EC 2.7.7.83). Catalysed by UDP-N-acetylglucosamine/UDP-N-acetylgalactosamine diphosphorylase: Bm2622.
N-Acetyl-D-glucosamine => N-Acetyl-D-glucosamine 6-phosphate. ATP + N-Acetyl-D-glucosamine <=> ADP + N-Acetyl-D-glucosamine 6-phosphate (R01201, EC 2.7.1.59). Catalysed by N-acetylglucosamine kinase: Bm6204 (BM_BM6204).
D-Fructose 6-phosphate <=> D-Mannose 6-phosphate. D-Mannose 6-phosphate <=> D-Fructose 6-phosphate (R00772, EC 5.3.1.8). Catalysed by mannose-6-phosphate isomerase: Bm1963 (BM_BM1963), Bm13978 (BM_BM13978).
UDP-glucose <=> UDP-alpha-D-galactose (R00291, EC 5.1.3.2). Catalysed by UDP-glucose 4-epimerase: Bma-gale-1 (BM_BM2807).
UDP-N-acetyl-alpha-D-glucosamine => Chitin. UDP-N-acetyl-alpha-D-glucosamine + Chitin <=> UDP + Chitin (R02335, EC 2.4.1.16). Catalysed by chitin synthase: Bma-chs-1 (BM_BM6012), Bma-chs-2 (BM_BM9737).
Chitin => N-Acetyl-D-glucosamine. Chitin + H2O <=> N-Acetyl-D-glucosamine + Chitin (R01206, EC 3.2.1.14). Catalysed by chitinase: Bma-cht-4 (BM_BM965).
D-Glucosamine => D-Glucosamine 6-phosphate. ATP + D-Glucosamine <=> ADP + D-Glucosamine 6-phosphate (R01961, EC 2.7.1.1). Catalysed by hexokinase: Bma-hxk-1.1.
Chitin => Chitobiose. Chitin + H2O <=> Chitobiose + Chitin (R02334, EC 3.2.1.14). Catalysed by chitinase: Bma-cht-4.
Chitobiose => N-Acetyl-D-glucosamine. Chitobiose + H2O <=> 2 N-Acetyl-D-glucosamine (R00022, EC 3.2.1.52). Catalysed by hexosaminidase: Bma-hex-1 (BM_BM5792).
GDP-L-fucose <=> GDP-4-dehydro-6-deoxy-D-mannose. GDP-L-fucose + NADP+ <=> GDP-4-dehydro-6-deoxy-D-mannose + NADPH + H+ (R05692, EC 1.1.1.271). Catalysed by GDP-L-fucose synthase: Bma-ger-1 (BM_BM5169).
D-Fructose => D-Fructose 6-phosphate. ATP + D-Fructose <=> ADP + D-Fructose 6-phosphate (R00760, EC 2.7.1.1). Catalysed by hexokinase: Bma-hxk-1.1.
N-Acetyl-D-galactosamine => N-Acetyl-alpha-D-galactosamine 1-phosphate. N-Acetyl-D-galactosamine + ATP <=> N-Acetyl-alpha-D-galactosamine 1-phosphate + ADP (R08967, EC 2.7.1.157). Catalysed by N-acetylgalactosamine kinase: Bm12010 (BM_BM12010).

Other genes on the map
Bm13739 (BM_BM13739): Uncharacterized protein [K00326; EC 1.6.2.2]
Bm1876 (BM_BM1876): Uncharacterized protein [K12450; EC 4.2.1.76]
Bm2907 (BM_BM2907): Uncharacterized protein [K01711; EC 4.2.1.47]

Compounds on the reference map, across all species
UDP-glucose; D-Glucose; UDP-N-acetyl-alpha-D-glucosamine; UDP-alpha-D-galactose; D-Fructose 6-phosphate; D-Fructose; GDP-mannose; D-Glucose 1-phosphate; CMP-N-acetylneuraminate; N-Acetyl-D-glucosamine; D-Mannose; UDP-glucuronate; D-Xylose; UDP-D-xylose; D-Glucuronate; UDP-N-acetyl-D-galactosamine; D-Arabinose; L-Arabinose; alpha-D-Glucose; N-Acetylneuraminate; D-Mannose 6-phosphate; GDP-L-fucose; D-Glucosamine; D-Galacturonate; D-Glucosamine 6-phosphate; N-Acetyl-D-glucosamine 6-phosphate; GDP-glucose; alpha-D-Galactose 1-phosphate; Chitin; ADP-glucose; CDP-glucose; UDP-D-galacturonate; D-Mannose 1-phosphate; N-Acetyl-D-mannosamine; alpha-D-Glucose 6-phosphate; Pectin; Chitosan; UDP-L-arabinose; GDP-D-mannuronate; alpha-D-Galactose; Ferricytochrome b5; Ferrocytochrome b5; L-Fucose; UDP-N-acetylmuramate; N-Acetyl-D-galactosamine; UDP-N-acetyl-D-mannosamine; CDP-4-dehydro-6-deoxy-D-glucose; GDP-4-dehydro-6-deoxy-D-mannose; UDP-apiose; Chitobiose; CDP-abequose; UDP-L-rhamnose; GDP-L-galactose; 1,4-beta-D-Xylan; Arabinan; N-Acetylmuramate; GDP-6-deoxy-D-talose; L-Fucose 1-phosphate; GDP-6-deoxy-D-mannose; N-Glycoloyl-neuraminate; CDP-3,6-dideoxy-D-glucose; CDP-3,6-dideoxy-D-mannose; CMP-N-glycoloylneuraminate; UDP-alpha-D-galactofuranose; beta-L-Arabinose 1-phosphate; 1-Phospho-alpha-D-galacturonate; UDP-4-dehydro-6-deoxy-D-glucose; N-Acetyl-D-mannosamine 6-phosphate; CDP-4-dehydro-3,6-dideoxy-D-glucose; N-Acetyl-alpha-D-glucosamine 1-phosphate; UDP-N-acetyl-2-amino-2-deoxy-D-glucuronate; UDP-2-acetamido-4-dehydro-2,6-dideoxyglucose; UDP-2-acetamido-4-amino-2,4,6-trideoxy-alpha-D-glucose; UDP-N-acetyl-3-(1-carboxyvinyl)-D-glucosamine; D-Glucuronate 1-phosphate; D-Glucosaminide; alpha-D-Glucosamine 1-phosphate; UDP-N-acetyl-D-mannosaminouronate; N-Acetylneuraminate 9-phosphate; D-Galactosamine 6-phosphate; UDP-6-sulfoquinovose; UDP-N-acetyl-D-galactosaminuronic acid; GDP-L-gulose; UDP-L-Ara4N; UDP-L-Ara4FN; UDP-L-Ara4O; Undecaprenyl phosphate alpha-L-Ara4FN; Undecaprenyl phosphate alpha-L-Ara4N; alpha-D-Arabinopyranose 1-phosphate; N-Acetylmuramic acid 6-phosphate; GDP-D-arabinopyranose; CDP-4-dehydro-3,6-dideoxy-D-glucose epimer; CDP-ascarylose; UDP-4-keto-rhamnose; N-Acetyl-alpha-D-galactosamine 1-phosphate; UDP-L-arabinofuranose; UDP-2,3-diacetamido-2,3-dideoxy-alpha-D-glucuronate; UDP-2,3-diacetamido-2,3-dideoxy-alpha-D-mannuronate; 1,6-Anhydro-N-acetyl-beta-muramate; UDP-2-acetamido-2,6-dideoxy-beta-L-arabino-hexos-4-ulose; UDP-4-amino-4,6-dideoxy-N-acetyl-beta-L-altrosamine; UDP-2,4-bis(acetamido)-2,4,6-trideoxy-beta-L-altropyranose; 2,4-Bis(acetamido)-2,4,6-trideoxy-beta-L-altropyranose; Pseudaminic acid; CMP-pseudaminic acid; UDP-N,N'-diacetylbacillosamine; UDP-2-acetamido-3-amino-2,3-dideoxy-alpha-D-glucuronate; UDP-2-acetamido-2-deoxy-alpha-D-ribo-hex-3-uluronate; N,N'-Diacetyllegionaminate; CMP-N,N'-diacetyllegionaminate; 2,4-Diacetamido-2,4,6-trideoxy-D-mannopyranose; GDP-4-amino-4,6-dideoxy-alpha-D-mannose; GDP-4-acetamido-4,6-dideoxy-alpha-D-mannose; 3-Deoxy-D-glycero-D-galacto-non-2-ulopyranosonate; N-Acetylmuramic acid alpha-1-phosphate; 3-Deoxy-D-glycero-D-galacto-non-2-ulopyranosonate 9-phosphate; CMP-3-deoxy-D-glycero-D-galacto-non-2-ulopyranosonate; alpha-D-Galactosamine 1-phosphate

Modules complete in this genome
UDP-Glc biosynthesis, Glc => UDP-Glc (M00549)
UDP-GlcNAc biosynthesis, eukaryotes, Fru-6P => UDP-GlcNAc (M00892)
UDP-GlcNAc biosynthesis, GlcNAc => UDP-GlcNAc (M01003)

Related pathways
Glycolysis / Gluconeogenesis; Pentose and glucuronate interconversions; Fructose and mannose metabolism; Galactose metabolism; Ascorbate and aldarate metabolism; Starch and sucrose metabolism; N-Glycan biosynthesis
